Organism: Caldisphaera lagunensis DSM 15908. Proteins placed by automatic annotation (unreviewed entries).

Sub-pathway: D-glyceraldehyde 3-phosphate from glycerone phosphate
Step 1 of 1: triose-phosphate isomerase (EC 5.3.1.1). Genes: tpiA (Calag_1167, L0AAE9)
  D-glyceraldehyde 3-phosphate = dihydroxyacetone phosphate [RHEA:18585]

Sub-pathway: pyruvate from D-glyceraldehyde 3-phosphate
Step 1 of 5: glyceraldehyde-3-phosphate dehydrogenase (phosphorylating) (EC 1.2.1.12); glyceraldehyde-3-phosphate dehydrogenase (NAD(P)(+)) (phosphorylating) (EC 1.2.1.59). Genes: gap (Calag_0739, L0A9A6)
  D-glyceraldehyde 3-phosphate + phosphate + NAD(+) = (2R)-3-phospho-glyceroyl phosphate + NADH + H(+) [RHEA:10300]
  D-glyceraldehyde 3-phosphate + phosphate + NADP(+) = (2R)-3-phospho-glyceroyl phosphate + NADPH + H(+) [RHEA:10296]
Step 2 of 5: phosphoglycerate kinase (EC 2.7.2.3). Genes: pgk (Calag_0740, L0AAN1)
  (2R)-3-phosphoglycerate + ATP = (2R)-3-phospho-glyceroyl phosphate + ADP [RHEA:14801]
Step 3 of 5: phosphoglycerate mutase (2,3-diphosphoglycerate-dependent) (EC 5.4.2.11); phosphoglycerate mutase (2,3-diphosphoglycerate-independent) (EC 5.4.2.12). Genes: gpmA (Calag_1455, L0ACL2)
  (2R)-2-phosphoglycerate = (2R)-3-phosphoglycerate [RHEA:15901]
Step 4 of 5: phosphopyruvate hydratase (EC 4.2.1.11). Genes: eno (Calag_0254, L0A874)
  (2R)-2-phosphoglycerate = phosphoenolpyruvate + H2O [RHEA:10164]
Step 5 of 5: pyruvate kinase (EC 2.7.1.40). Genes: Calag_0631 (L0A942)
  pyruvate + ATP = phosphoenolpyruvate + ADP + H(+) [RHEA:18157]

Pathway: glycolysis (carbohydrate degradation) in Caldisphaera lagunensis DSM 15908.
